Lipid IV(A) biosynthesis in Campylobacter pinnipediorum subsp. caledonicus

Class: Glycolipid biosynthesis. Proteins placed by automatic annotation (unreviewed entries).

Sub-pathway: lipid IV(A) from (3R)-3-hydroxytetradecanoyl-[acyl-carrier-protein] and UDP-N-acetyl-alpha-D-glucosamine
Step 1 of 6: acyl-[acyl-carrier-protein]--UDP-N-acetylglucosamine O-acyltransferase (EC 2.3.1.129). Genes: lpxA (CPIN18021_1571, A0A1S6U9E0)
  a (3R)-hydroxyacyl-[ACP] + UDP-N-acetyl-alpha-D-glucosamine = a UDP-3-O-[(3R)-3-hydroxyacyl]-N-acetyl-alpha-D-glucosamine + holo-[ACP] [RHEA:67812]
Step 2 of 6: UDP-3-O-acyl-N-acetylglucosamine deacetylase (EC 3.5.1.108). Genes: lpxC (CPIN18021_1362, A0A1S6U8T7)
  a UDP-3-O-[(3R)-3-hydroxyacyl]-N-acetyl-alpha-D-glucosamine + H2O = a UDP-3-O-[(3R)-3-hydroxyacyl]-alpha-D-glucosamine + acetate [RHEA:67816]
Step 6 of 6: tetraacyldisaccharide 4'-kinase (EC 2.7.1.130). Genes: lpxK (CPIN18021_0652, A0A1S6U714)
  a lipid A disaccharide + ATP = a lipid IVA + ADP + H(+) [RHEA:67840]
